MapMan bin: Photosynthesis > photophosphorylation > photosystem II > photosynthetic acclimation > non-photochemical quenching (NPQ)
Species: Arabidopsis thaliana
Database: MapMan bin assignment (MapMan store resource 532)
Identifier: 1.1.1.5.3
Parent bin: Photosynthesis > photophosphorylation > photosystem II > photosynthetic acclimation
Child terms with annotated genes: Photosynthesis > photophosphorylation > photosystem II > photosynthetic acclimation > non-photochemical quenching (NPQ) > qE/qZ-type quenching (8); Photosynthesis > photophosphorylation > photosystem II > photosynthetic acclimation > non-photochemical quenching (NPQ) > qH-type antenna quenching (3)

Photosynthesis > photophosphorylation > photosystem II > photosynthetic acclimation > non-photochemical quenching (NPQ) > qE/qZ-type quenching (8):
AT4G31040, NPQ4, NPQ1, ABA1, NPQ7, cemA, AT1G54520, NPQ6

Photosynthesis > photophosphorylation > photosystem II > photosynthetic acclimation > non-photochemical quenching (NPQ) > qH-type antenna quenching (3):
AT1G56500 AT4G31530 CHL
